Phosphatidylcholine biosynthesis in Struthidea cinerea

Class: Phospholipid metabolism. Proteins placed by automatic annotation (unreviewed entries).

Sub-pathway: phosphatidylcholine from phosphocholine
Step 1 of 2: choline-phosphate cytidylyltransferase (EC 2.7.7.15). Genes: Pcyt1b (STRCIN_R04032, A0A7K8F1U3), Pcyt1a (STRCIN_R02075, A0A7K8FJZ8)
  phosphocholine + CTP + H(+) = CDP-choline + diphosphate [RHEA:18997]

Not placed at a step:
Member. Genes: Pemt (STRCIN_R10607, A0A7K8FRT5)
  1,2-di-(9Z-octadecenoyl)-sn-glycero-3-phosphoethanolamine + S-adenosyl-L-methionine = 1,2-di-(9Z-octadecenoyl)-sn-glycero-3-phospho-N-methylethanolamine + S-adenosyl-L-homocysteine + H(+) [RHEA:70619]
  1,2-di-(9Z,12Z-octadecadienoyl)-sn-glycero-3-phospho-N,N-dimethylethanolamine + S-adenosyl-L-methionine = 1,2-di-(9Z,12Z-octadecadienoyl)-sn-glycero-3-phosphocholine + S-adenosyl-L-homocysteine + H(+) [RHEA:70747]
  1,2-di-(9Z,12Z-octadecadienoyl)-sn-glycero-3-phosphoethanolamine + S-adenosyl-L-methionine = 1,2-di-(9Z,12Z-octadecadienoyl)-sn-glycero-3-phospho-N-methylethanolamine + S-adenosyl-L-homocysteine + H(+) [RHEA:70739]
  1-hexadecanoyl-2-(4Z,7Z,10Z,13Z,16Z,19Z-docosahexaenoyl)-sn-glycero-3-phosphoethanolamine + S-adenosyl-L-methionine = 1-hexadecanoyl-2-(4Z,7Z,10Z,13Z,16Z,19Z-docosahexaenoyl)-sn-glycero-3-phospho-N-methylethanolamine + S-adenosyl-L-homocysteine + H(+) [RHEA:70763]
  1,2-di-(9Z,12Z,15Z-octadecatrienoyl)-sn-glycero-3-phospho-N,N-dimethylethanolamine + S-adenosyl-L-methionine = 1,2-di-(9Z,12Z,15Z-octadecatrienoyl)-sn-glycero-3-phosphocholine + S-adenosyl-L-homocysteine + H(+) [RHEA:70759]
  1-hexadecanoyl-2-(4Z,7Z,10Z,13Z,16Z,19Z-docosahexaenoyl)-sn-glycero-3-phospho-N-methylethanolamine + S-adenosyl-L-methionine = 1-hexadecanoyl-2-(4Z,7Z,10Z,13Z,16Z,19Z-docosahexaenoyl)-sn-glycero-3-phospho-N,N-dimethylethanolamine + S-adenosyl-L-homocysteine + H(+) [RHEA:70767]
  1,2-di-(9Z,12Z,15Z-octadecatrienoyl)-sn-glycero-3-phospho-N-methylethanolamine + S-adenosyl-L-methionine = 1,2-di-(9Z,12Z,15Z-octadecatrienoyl)-sn-glycero-3-phospho-N,N-dimethylethanolamine + S-adenosyl-L-homocysteine + H(+) [RHEA:70755]
  1-hexadecanoyl-2-(4Z,7Z,10Z,13Z,16Z,19Z-docosahexaenoyl)-sn-glycero-3-phospho-N,N-dimethylethanolamine + S-adenosyl-L-methionine = 1-hexadecanoyl-2-(4Z,7Z,10Z,13Z,16Z,19Z-docosahexaenoyl)-sn-glycero-3-phosphocholine + S-adenosyl-L-homocysteine + H(+) [RHEA:70771]
  1,2-di-(9Z,12Z-octadecadienoyl)-sn-glycero-3-phospho-N-methylethanolamine + S-adenosyl-L-methionine = 1,2-di-(9Z,12Z-octadecadienoyl)-sn-glycero-3-phospho-N,N-dimethylethanolamine + S-adenosyl-L-homocysteine + H(+) [RHEA:70743]
  1,2-di-(9Z-octadecenoyl)-sn-glycero-3-phospho-N-methylethanolamine + S-adenosyl-L-methionine = 1,2-di-(9Z-octadecenoyl)-sn-glycero-3-phospho-N,N-dimethylethanolamine + S-adenosyl-L-homocysteine + H(+) [RHEA:46112]
  1,2-di-(9Z-octadecenoyl)-sn-glycero-3-phospho-N,N-dimethylethanolamine + S-adenosyl-L-methionine = 1,2-di-(9Z-octadecenoyl)-sn-glycero-3-phosphocholine + S-adenosyl-L-homocysteine + H(+) [RHEA:70623]
  1,2-di-(9Z,12Z,15Z-octadecatrienoyl)-sn-glycero-3-phosphoethanolamine + S-adenosyl-L-methionine = 1,2-di-(9Z,12Z,15Z-octadecatrienoyl)-sn-glycero-3-phospho-N-methylethanolamine + S-adenosyl-L-homocysteine + H(+) [RHEA:70751]
